Organism: Galdieria sulphuraria
Source: MapMan bin assignment (Mercator4 X4, Ensembl Plants 39)

Genes assigned to this bin (1):
- Gasu_40630

MapMan bin: Photosynthesis > photophosphorylation > ATP synthase complex > membrane CF0 subcomplex > subunit b_
Identifier: 1.1.9.1.3
Parent bin: Photosynthesis > photophosphorylation > ATP synthase complex > membrane CF0 subcomplex
